Methylglyoxal degradation in Aedoeadaptatus coxii

Class: Secondary metabolite metabolism. Proteins placed by automatic annotation (unreviewed entries).

Sub-pathway: (R)-lactate from methylglyoxal
Step 2 of 2: hydroxyacylglutathione hydrolase (EC 3.1.2.6). Genes: gloB (HMPREF1863_00073, A0A134AKX0)
  an S-(2-hydroxyacyl)glutathione + H2O = a 2-hydroxy carboxylate + glutathione + H(+) [RHEA:21864]
